Methionine biosynthesis in Bacillus cereus ATCC 14579

Genome GCF_000007825.1 (Bacilli); 9 of 10 orthologous groups present.

- ThrA, Homoserine dehydrogenase (COG0460; EC 1.1.1.3): BC_RS09815 (WP_001066908.1, 431 aa), BC_RS12755 (WP_000701770.1, 341 aa), BC_RS26945 (WP_000659109.1, 431 aa)
  (1) L-homoserine + NAD(+) = L-aspartate 4-semialdehyde + NADH + H(+). (2) L-homoserine + NADP(+) = L-aspartate 4-semialdehyde + NADPH + H(+)
- MetA, Homoserine O-succinyltransferase (COG1897; EC 2.3.1.46): BC_RS26950 (WP_001121536.1, 301 aa)
  L-homoserine + succinyl-CoA = O-succinyl-L-homoserine + CoA
- MetC, Cystathionine gamma-synthase (COG0626; EC 2.5.1.48): BC_RS21245 (WP_000103897.1, 370 aa), BC_RS21250 (WP_000122299.1, 387 aa), BC_RS21820 (WP_001201908.1, 377 aa), BC_RS23230 (WP_000726562.1, 391 aa)
  O-succinyl-L-homoserine + L-cysteine = L,L-cystathionine + succinate + H(+)
- MET2, Homoserine O-acetyltransferase (COG2021; EC 2.3.1.31): BC_RS23595 (WP_001167641.1, 374 aa)
  L-homoserine + acetyl-CoA = O-acetyl-L-homoserine + CoA
- MET17, O-acetylhomoserine sulfhydrylase (COG2873; EC 2.5.1.49): BC_RS26955 (WP_000504788.1, 432 aa)
  O-acetyl-L-homoserine + methanethiol = L-methionine + acetate + H(+)
- MetE, Methionine synthase II (cobalamin-independent) (COG0620; EC 2.1.1.14): BC_RS19965 (WP_001007608.1, 762 aa)
  5-methyltetrahydropteroyltri-L-glutamate + L-homocysteine = tetrahydropteroyltri-L-glutamate + L-methionine
- MetH1, Methionine synthase I (cobalamin-dependent), methyltransferase domain (COG0646; EC 2.1.1.13): BC_RS21235 (WP_000649671.1, 1132 aa), BC_RS21240 (WP_000770352.1, 610 aa)
  (6S)-5-methyl-5,6,7,8-tetrahydrofolate + L-homocysteine = (6S)-5,6,7,8-tetrahydrofolate + L-methionine
- MetH2, Methionine synthase I, cobalamin-binding domain (COG1410; EC 2.1.1.13): BC_RS21235 (WP_000649671.1, 1132 aa)
  (6S)-5-methyl-5,6,7,8-tetrahydrofolate + L-homocysteine = (6S)-5,6,7,8-tetrahydrofolate + L-methionine
- MetK, S-adenosylmethionine synthetase (COG0192; EC 2.5.1.6): BC_RS23755 (WP_000163123.1, 399 aa)
  L-methionine + ATP + H2O = S-adenosyl-L-methionine + phosphate + diphosphate
Not found in this genome: MetK2 (COG1812)
